Hyaluronan biosynthesis in Anabarilius grahami

Class: Glycan biosynthesis. Proteins placed by automatic annotation (unreviewed entries).

Member: hyaluronan synthase (EC 2.4.1.212). Genes: DPX16_11308 (A0A3N0XIC2)
  N-acetyl-beta-D-glucosaminyl-(1->4)-[hyaluronan](n) + UDP-alpha-D-glucuronate = [hyaluronan](n+1) + UDP + H(+) [RHEA:12528]
  [hyaluronan](n) + UDP-N-acetyl-alpha-D-glucosamine = N-acetyl-beta-D-glucosaminyl-(1->4)-[hyaluronan](n) + UDP + H(+) [RHEA:20465]
